Organism: Mariniflexile fucanivorans. Proteins placed by automatic annotation (unreviewed entries).

Other members. Genes: EV196_1084 (A0A4R1RD66)

Pathway: dimethylallyl diphosphate biosynthesis (isoprenoid biosynthesis) in Mariniflexile fucanivorans.
